Nitrogen metabolism in Sporolactobacillus nakayamae ATCC 700379
Subsystem of EMBL GEMs Sporolactobacillus nakayamae ATCC 700379, a genome-scale metabolic model of Sporolactobacillus nakayamae ATCC 700379. It holds 7 reactions and 5 genes.
The model file names no subsystems; reactions are grouped by the subsystem or pathway that their identifiers have in BiGG, VMH, KEGG or MetaCyc, so a group may be only a fragment of its pathway.

1. Agmatine deaminase (AGMDA), EC 3.5.3.12
   Agmatine + H2O -> H+ + Ammonium + N-Carbamoylputrescine  (cytosol)

2. N-carbamoylputrescine amidohydrolase (CBPAH)
   2 H+ + 2 H2O + N-Carbamoylputrescine -> Bicarbonate + Ammonium + Putrescine  (cytosol)
   Genes: WP_093674646.1

3. Allantoinase (ALLTN), EC 3.5.2.5
   Allantoin + H2O -> Allantoate + H+  (cytosol)
   Genes: WP_093671277.1 or WP_093671281.1 or WP_093671382.1

4. Nitrate reductase (Ubiquinol-8) (NO3R1bpp)
   Ubiquinol-8 [cytosol] + Nitrate [periplasm] -> Ubiquinone-8 [cytosol] + H2O [periplasm] + Nitrite [periplasm]

5. Nitrite Reductase (Ubiquinole-8, periplasm) (NTRIR3pp)
   3 Ubiquinol-8 [cytosol] + 2 H+ [periplasm] + Nitrite [periplasm] -> 3 Ubiquinone-8 [cytosol] + 2 H2O [periplasm] + Ammonium [periplasm]

6. Nitrite Reductase (Menaquinole-8, periplasm) (NTRIR4pp)
   3 Menaquinol 8 [cytosol] + 2 H+ [periplasm] + Nitrite [periplasm] -> 3 Menaquinone 8 [cytosol] + 2 H2O [periplasm] + Ammonium [periplasm]

7. Ureidoglycolate hydrolase (UGLYCH), EC 3.5.3.19
   2 H+ + H2O + (-)-Ureidoglycolate -> CO2 + Glyoxylate + 2 Ammonium  (cytosol)
   Genes: WP_093671509.1

Genes: WP_093671277.1, WP_093671281.1, WP_093671382.1, WP_093674646.1, WP_093671509.1